One subsystem of EMBL GEMs Streptomyces fulvoviolaceus NRRL B 2870, a genome-scale metabolic model of Streptomyces fulvoviolaceus NRRL B 2870: 4 reactions and 5 genes.
The model file names no subsystems; reactions are grouped by the subsystem or pathway that their identifiers have in BiGG, VMH, KEGG or MetaCyc, so a group may be only a fragment of its pathway.

1. L-alanine dehydrogenase, EC 1.4.1.1
   L-Alanine + H2O + Nicotinamide adenine dinucleotide -> H+ + Nicotinamide adenine dinucleotide - reduced + Ammonium + Pyruvate  (cytosol)
   Genes: WP_030608877.1 or WP_052425354.1

2. Ornithine transacetylase, EC 2.3.1.35
   N2-Acetyl-L-ornithine + L-Glutamate <-> N-Acetyl-L-glutamate + Ornithine  (cytosol)
   Genes: WP_030597347.1 or WP_030606764.1

3. Phenylacetate-CoA ligase (hydroxyphenylacetate), EC 6.2.1.-
   ATP + Coenzyme A + 4-Hydroxyphenylacetate -> AMP + Diphosphate + 4 Hydroxyphenylacetyl CoA C29H42N7O18P3S  (cytosol)
   Genes: WP_030621508.1

4. Phenylacetate-CoA ligase (indoleacetate)
   ATP + Coenzyme A + Indole 3 acetate -> AMP + Diphosphate + S-2-(indol-3-yl)acetyl-CoA  (cytosol)
   Genes: WP_030621508.1

Subsystem: Amino Acid Metabolism